# Integrated stress response (ISR) signaling pathway - Nakamurella multipartita
KEGG pathway nml04156
Organism: Nakamurella multipartita (Prokaryotes > Bacteria > Actinomycetota > Nakamurella)
The steps and any description are KEGG's general ones. This genome's genes are matched to them by orthology.
Class: Cellular Processes > Cell growth and death

Genes:
- Namu_4676: heat shock protein Hsp90 [K04079]
- Namu_R0018: tRNA-Met [K14230]
- Namu_R0022: tRNA-Met [K14230]
- Namu_R0032: tRNA-Met [K14230]
- Namu_3591: chaperone protein DnaK [K04043]
- Namu_5218: chaperone protein DnaK [K04043]
- Namu_1208: chaperonin GroEL [K04077; EC 5.6.1.7]
- Namu_4827: chaperonin GroEL [K04077; EC 5.6.1.7]
